pyrimidine deoxyribonucleotides dephosphorylation

Organism: Zea mays B97
Source: MaizeGDB_E2P2_B97 E2P2 pathway table (computationally predicted pathway/genome database)

Identifier: PWY-7206
Pathway class: Metabolic Clusters; Pyrimidine Deoxyribonucleoside Degradation
Evidence in the reference record: experimental

Steps:
1. 5-hydroxy-CTP + H2O => 5-hydroxy-CMP + diphosphate + H+ (EC 3.6.1; RXN-14188)
   no enzyme is linked to this step in the database
2. dUTP + H2O => H+ + dUMP + diphosphate (EC 3.6.1.23, 3.6.1.9; DUTP-PYROP-RXN)
   enzyme: dUTP diphosphatase, encoded by Zm00018ab054650
3. dCTP + H2O => H+ + dCMP + diphosphate (EC 3.6.1.9, 3.6.1.12, 3.6.1.65; DCTP-PYROPHOSPHATASE-RXN)
   enzyme: nucleotide diphosphatase, encoded by Zm00018ab031260, Zm00018ab038790, Zm00018ab049230, Zm00018ab070320, Zm00018ab088630, Zm00018ab088670, Zm00018ab107770, Zm00018ab124300, Zm00018ab129830, Zm00018ab165990, Zm00018ab166000, Zm00018ab166590, Zm00018ab184070, Zm00018ab187190, Zm00018ab236530, Zm00018ab242450, Zm00018ab351920, Zm00018ab377800, Zm00018ab386300, Zm00018ab387140

Genes (21): Zm00018ab054650, Zm00018ab031260, Zm00018ab038790, Zm00018ab049230, Zm00018ab070320, Zm00018ab088630, Zm00018ab088670, Zm00018ab107770, Zm00018ab124300, Zm00018ab129830, Zm00018ab165990, Zm00018ab166000, Zm00018ab166590, Zm00018ab184070, Zm00018ab187190, Zm00018ab236530, Zm00018ab242450, Zm00018ab351920, Zm00018ab377800, Zm00018ab386300, Zm00018ab387140
